A KEGG organism pathway
Organism: Acidianus sulfidivorans (Prokaryotes > Archaea > Thermoproteota > Acidianus)
Derived from the reference map by orthology, which does not show that the pathway is active here.
Only part of this genome's gene assignments is listed here.

## Reactions
  3-Ketoglutaryl-[acp] methyl ester => 3-Hydroxyglutaryl-[acp] methyl ester. 3-Ketoglutaryl-[acp] methyl ester + NADPH + H+ <=> 3-Hydroxyglutaryl-[acp] methyl ester + NADP+ (R10116, EC 1.1.1.100). Catalysed by 3-oxoacyl-[acyl-carrier protein] reductase: DFR86_09905.
  3-Ketopimeloyl-[acp] methyl ester => 3-Hydroxypimeloyl-[acp] methyl ester. 3-Ketopimeloyl-[acp] methyl ester + NADPH + H+ <=> 3-Hydroxypimeloyl-[acp] methyl ester + NADP+ (R10120, EC 1.1.1.100). Catalysed by 3-oxoacyl-[acyl-carrier protein] reductase: DFR86_09905.

Name of this pathway: Biotin metabolism - Acidianus sulfidivorans
KEGG pathway asul00780
Class: Metabolism > Metabolism of cofactors and vitamins

Biotin (vitamin H or vitamin B7) is the essential cofactor of biotin-dependent carboxylases, such as pyruvate carboxylase and acetyl-CoA carboxylase. Mammals cannot synthesize biotin, while in bacteria, fungi, and plants it is synthesized from pimelate thioester through different pathways. In E. coli and many organisms, pimelate thioester is derived from malonyl-ACP. The pathway starts with the methylation to malonyl-ACP methyl ester, followed by the fatty acid chain elongation cycle to form pimeloyl-ACP methyl ester, which is then demethylated to form pimeloyl-ACP. Pimeloyl-ACP is converted to biotin through the final four steps in the biotin bicyclic ring assembly, which are conserved among biotin-producing organisms. In B. subtilis, biotin is derived from pimeloyl-ACP formed by oxidative cleavage of long-chain acyl-ACPs. Some bacteria synthesize biotin from pimeloyl-CoA derived from pimelate. Biotin is covalently attached to biotin-dependent carboxylase by biotin protein ligase, also known as holocarboxylase synthase in mammals, to form an active holocarboxylase. After degradation of the biotinylated carboxylase into biocytin, it is further degraded by biotinidase to release free biotin, which is recycled in holocarboxylase synthesis. Biotin is catabolized by beta-oxidation of the valeric acid side chain or oxidation of sulfur in the heterocyclic ring.
